Cell cycle > interphase > DNA replication > preinitiation > CDC6 helicase loading factor
Chondrus crispus, MapMan bin assignment (Mercator4 X4, Ensembl Plants 39)

Identifier: 13.2.2.1.4
Parent bin: Cell cycle > interphase > DNA replication > preinitiation

Genes assigned to this bin (1):
- CHC_T00008776001 (cell division control protein 6, CDC6)
